A KEGG organism pathway
Organism: Ichthyobacterium seriolicida (Prokaryotes > Bacteria > Bacteroidota > Ichthyobacterium)
Projected from a reference pathway through KEGG orthologs, so not all of it need apply to this organism.

[Reaction sequence 1]
(1) 5-Phospho-alpha-D-ribose 1-diphosphate + L-Glutamine => 5-Phosphoribosylamine. 5-Phosphoribosylamine + Diphosphate + L-Glutamate <=> L-Glutamine + 5-Phospho-alpha-D-ribose 1-diphosphate + H2O (R01072, EC 2.4.2.14). Catalysed by amidophosphoribosyltransferase: JBKA6_0375.
(2) 5-Phosphoribosylamine => 5'-Phosphoribosylglycinamide. ATP + 5-Phosphoribosylamine + Glycine <=> ADP + Orthophosphate + 5'-Phosphoribosylglycinamide (R04144, EC 6.3.4.13). Catalysed by phosphoribosylamine---glycine ligase: JBKA6_0549.
(3) 5'-Phosphoribosylglycinamide => 5'-Phosphoribosyl-N-formylglycinamide. 10-Formyltetrahydrofolate + 5'-Phosphoribosylglycinamide <=> Tetrahydrofolate + 5'-Phosphoribosyl-N-formylglycinamide (R04325, EC 2.1.2.2). Catalysed by phosphoribosylglycinamide formyltransferase 1: JBKA6_0485.
(4) 5'-Phosphoribosyl-N-formylglycinamide => 2-(Formamido)-N1-(5'-phosphoribosyl)acetamidine. ATP + 5'-Phosphoribosyl-N-formylglycinamide + L-Glutamine + H2O <=> ADP + Orthophosphate + 2-(Formamido)-N1-(5'-phosphoribosyl)acetamidine + L-Glutamate (R04463, EC 6.3.5.3). Catalysed by phosphoribosylformylglycinamidine synthase: JBKA6_0196.
(5) 2-(Formamido)-N1-(5'-phosphoribosyl)acetamidine => Aminoimidazole ribotide. ATP + 2-(Formamido)-N1-(5'-phosphoribosyl)acetamidine <=> ADP + Orthophosphate + Aminoimidazole ribotide (R04208, EC 6.3.3.1). Catalysed by phosphoribosylformylglycinamidine cyclo-ligase: JBKA6_0884.
(6) Aminoimidazole ribotide => 5-Carboxyamino-1-(5-phospho-D-ribosyl)imidazole. ATP + Aminoimidazole ribotide + HCO3- <=> ADP + Orthophosphate + 5-Carboxyamino-1-(5-phospho-D-ribosyl)imidazole (R07404, EC 6.3.4.18). Catalysed by 5-(carboxyamino)imidazole ribonucleotide synthase: JBKA6_0459.
(7) 5-Carboxyamino-1-(5-phospho-D-ribosyl)imidazole <=> 1-(5-Phospho-D-ribosyl)-5-amino-4-imidazolecarboxylate (R07405, EC 5.4.99.18). Catalysed by 5-(carboxyamino)imidazole ribonucleotide mutase: JBKA6_0271.
(8) 1-(5-Phospho-D-ribosyl)-5-amino-4-imidazolecarboxylate <=> 1-(5'-Phosphoribosyl)-5-amino-4-(N-succinocarboxamide)-imidazole. ATP + 1-(5-Phospho-D-ribosyl)-5-amino-4-imidazolecarboxylate + L-Aspartate <=> ADP + Orthophosphate + 1-(5'-Phosphoribosyl)-5-amino-4-(N-succinocarboxamide)-imidazole (R04591, EC 6.3.2.6). Catalysed by phosphoribosylaminoimidazole-succinocarboxamide synthase: JBKA6_0289.
(9) 1-(5'-Phosphoribosyl)-5-amino-4-(N-succinocarboxamide)-imidazole <=> 1-(5'-Phosphoribosyl)-5-amino-4-imidazolecarboxamide. 1-(5'-Phosphoribosyl)-5-amino-4-(N-succinocarboxamide)-imidazole <=> Fumarate + 1-(5'-Phosphoribosyl)-5-amino-4-imidazolecarboxamide (R04559, EC 4.3.2.2). Catalysed by adenylosuccinate lyase: JBKA6_0338.
(10) 1-(5'-Phosphoribosyl)-5-amino-4-imidazolecarboxamide => 1-(5'-Phosphoribosyl)-5-formamido-4-imidazolecarboxamide. 10-Formyltetrahydrofolate + 1-(5'-Phosphoribosyl)-5-amino-4-imidazolecarboxamide <=> Tetrahydrofolate + 1-(5'-Phosphoribosyl)-5-formamido-4-imidazolecarboxamide (R04560, EC 2.1.2.3). Catalysed by phosphoribosylaminoimidazolecarboxamide formyltransferase / IMP cyclohydrolase: JBKA6_0005.
(11) 1-(5'-Phosphoribosyl)-5-formamido-4-imidazolecarboxamide <=> IMP. IMP + H2O <=> 1-(5'-Phosphoribosyl)-5-formamido-4-imidazolecarboxamide (R01127, EC 3.5.4.10). Catalysed by phosphoribosylaminoimidazolecarboxamide formyltransferase / IMP cyclohydrolase: JBKA6_0005.

[Reaction sequence 2]
(1) IMP => Xanthosine 5'-phosphate. IMP + NAD+ + H2O <=> Xanthosine 5'-phosphate + NADH + H+ (R01130, EC 1.1.1.205). Catalysed by IMP dehydrogenase: JBKA6_1424.
(2) Xanthosine 5'-phosphate => GMP. ATP + Xanthosine 5'-phosphate + Ammonia <=> AMP + Diphosphate + GMP (R01230, EC 6.3.5.2). Catalysed by GMP synthase (glutamine-hydrolysing): JBKA6_1225. Alternatively: ATP + Xanthosine 5'-phosphate + L-Glutamine + H2O <=> AMP + Diphosphate + GMP + L-Glutamate (R01231, EC 6.3.5.2). Catalysed by GMP synthase (glutamine-hydrolysing): JBKA6_1225.
(3) GMP <=> GDP. ATP + GMP <=> ADP + GDP (R00332, EC 2.7.4.8). Catalysed by guanylate kinase: JBKA6_1172.
(4) GDP <=> GTP. ATP + GDP <=> ADP + GTP (R00330, EC 2.7.4.6). Catalysed by nucleoside-diphosphate kinase: JBKA6_0489.

[Reaction sequence 3]
(1) IMP => N6-(1,2-Dicarboxyethyl)-AMP. GTP + IMP + L-Aspartate <=> GDP + Orthophosphate + N6-(1,2-Dicarboxyethyl)-AMP (R01135, EC 6.3.4.4). Catalysed by adenylosuccinate synthase: JBKA6_0517.
(2) N6-(1,2-Dicarboxyethyl)-AMP => AMP. N6-(1,2-Dicarboxyethyl)-AMP <=> Fumarate + AMP (R01083, EC 4.3.2.2). Catalysed by adenylosuccinate lyase: JBKA6_0338.
(3) AMP <=> ADP. ATP + AMP <=> 2 ADP (R00127, EC 2.7.4.3). Catalysed by adenylate kinase: JBKA6_0930.
(4) ADP <=> ATP. ATP + NDP <=> ADP + Nucleoside triphosphate (R00331, EC 2.7.4.6). Catalysed by nucleoside-diphosphate kinase: JBKA6_0489.

[Reaction sequence 4]
(1) ADP => dADP. dADP + Thioredoxin disulfide + H2O <=> Thioredoxin + ADP (R02017, EC 1.17.4.1). Catalysed by ribonucleoside-diphosphate reductase alpha chain: JBKA6_0267; ribonucleoside-diphosphate reductase beta chain: JBKA6_0266.
(2) dADP <=> dATP. ATP + dADP <=> ADP + dATP (R01137, EC 2.7.4.6). Catalysed by nucleoside-diphosphate kinase: JBKA6_0489.
(3) New starting compound: GDP => dGDP. dGDP + Thioredoxin disulfide + H2O <=> GDP + Thioredoxin (R02019, EC 1.17.4.1). Catalysed by ribonucleoside-diphosphate reductase alpha chain: JBKA6_0267; ribonucleoside-diphosphate reductase beta chain: JBKA6_0266.
(4) dGDP <=> dGTP. ATP + dGDP <=> ADP + dGTP (R01857, EC 2.7.4.6). Catalysed by nucleoside-diphosphate kinase: JBKA6_0489.
(5) New starting compound: CDP => dCDP. dCDP + Thioredoxin disulfide + H2O <=> Thioredoxin + CDP (R02024, EC 1.17.4.1). Catalysed by ribonucleoside-diphosphate reductase alpha chain: JBKA6_0267; ribonucleoside-diphosphate reductase beta chain: JBKA6_0266.
(6) dCDP => dCTP. ATP + dCDP <=> ADP + dCTP (R02326, EC 2.7.4.6). Catalysed by nucleoside-diphosphate kinase: JBKA6_0489.
(7) New starting compound: UDP => dUDP. dUDP + Thioredoxin disulfide + H2O <=> Thioredoxin + UDP (R02018, EC 1.17.4.1). Catalysed by ribonucleoside-diphosphate reductase alpha chain: JBKA6_0267; ribonucleoside-diphosphate reductase beta chain: JBKA6_0266.
(8) dUDP => dUTP. ATP + dUDP <=> ADP + dUTP (R02331, EC 2.7.4.6). Catalysed by nucleoside-diphosphate kinase: JBKA6_0489.

[Further reactions]
  IMP => Inosine. IMP + H2O <=> Inosine + Orthophosphate (R01126, EC 3.1.3.5). Catalysed by 5'/3'-nucleotidase: JBKA6_0650.
  AMP => Adenosine. AMP + H2O <=> Adenosine + Orthophosphate (R00183, EC 3.1.3.5). Catalysed by 5'/3'-nucleotidase: JBKA6_0650.
  GMP => Guanosine. GMP + H2O <=> Guanosine + Orthophosphate (R01227, EC 3.1.3.5). Catalysed by 5'/3'-nucleotidase: JBKA6_0650.
  D-Ribose 5-phosphate => 5-Phospho-alpha-D-ribose 1-diphosphate. ATP + D-Ribose 5-phosphate <=> AMP + 5-Phospho-alpha-D-ribose 1-diphosphate (R01049, EC 2.7.6.1). Catalysed by ribose-phosphate pyrophosphokinase: JBKA6_0989.
  dAMP <=> dADP. ATP + dAMP <=> ADP + dADP (R01547, EC 2.7.4.3). Catalysed by adenylate kinase: JBKA6_0930.
  dAMP <=> Deoxyadenosine. dAMP + H2O <=> Deoxyadenosine + Orthophosphate (R02088, EC 3.1.3.5). Catalysed by 5'/3'-nucleotidase: JBKA6_0650.
  Xanthosine 5'-phosphate => Xanthosine. Xanthosine 5'-phosphate + H2O <=> Xanthosine + Orthophosphate (R02719, EC 3.1.3.5). Catalysed by 5'/3'-nucleotidase: JBKA6_0650.
  dGMP <=> Deoxyguanosine. dGMP + H2O <=> Deoxyguanosine + Orthophosphate (R01968, EC 3.1.3.5). Catalysed by 5'/3'-nucleotidase: JBKA6_0650.
  dGMP <=> dGDP. ATP + dGMP <=> ADP + dGDP (R02090, EC 2.7.4.8). Catalysed by guanylate kinase: JBKA6_1172.
  N6-Succino-2-amino-2'-deoxyadenylate => dZMP. N6-Succino-2-amino-2'-deoxyadenylate <=> dZMP + Fumarate (R12851, EC 4.3.2.2). Catalysed by adenylosuccinate lyase: JBKA6_0338.
  dZMP => dZDP. dZMP + ATP <=> dZDP + ADP (R12852, EC 2.7.4.8). Catalysed by guanylate kinase: JBKA6_1172.
  dZDP => dZTP. dZDP + ATP <=> dZTP + ADP (R12853, EC 2.7.4.6). Catalysed by nucleoside-diphosphate kinase: JBKA6_0489.
  GTP => Guanosine 3'-diphosphate 5'-triphosphate. ATP + GTP <=> AMP + Guanosine 3'-diphosphate 5'-triphosphate (R00429, EC 2.7.6.5). Catalysed by GTP diphosphokinase / guanosine-3',5'-bis(diphosphate) 3'-diphosphatase: JBKA6_0120.
  Guanosine 3',5'-bis(diphosphate) <=> GDP. Guanosine 3',5'-bis(diphosphate) + H2O <=> GDP + Diphosphate (R00336, EC 3.1.7.2). Catalysed by GTP diphosphokinase / guanosine-3',5'-bis(diphosphate) 3'-diphosphatase: JBKA6_0120.
  IDP <=> ITP. ATP + IDP <=> ADP + ITP (R00722, EC 2.7.4.6). Catalysed by nucleoside-diphosphate kinase: JBKA6_0489.
  alpha-D-Ribose 1-phosphate <=> D-Ribose 5-phosphate (R01057, EC 5.4.2.2). Catalysed by phosphoglucomutase: JBKA6_0544.
  dIDP <=> dITP. ATP + dIDP <=> ADP + dITP (R03530, EC 2.7.4.6). Catalysed by nucleoside-diphosphate kinase: JBKA6_0489.
  3'-AMP => Adenosine. 3'-AMP + H2O <=> Adenosine + Orthophosphate (R01562, EC 3.1.3.6). Catalysed by 5'/3'-nucleotidase: JBKA6_0650.
  Guanosine 3'-phosphate => Guanosine. Guanosine 3'-phosphate + H2O <=> Guanosine + Orthophosphate (R02148, EC 3.1.3.6). Catalysed by 5'/3'-nucleotidase: JBKA6_0650.

[Compounds on the reference map, across all species]
ATP; ADP; CO2; Ammonia; AMP; GDP; Glycine; DNA; GTP; RNA; Glyoxylate; 3'-Phosphoadenylyl sulfate; Adenosine 3',5'-bisphosphate; Sulfate; L-Glutamine; ITP; Urea; IDP; D-Ribose 5-phosphate; 5-Phospho-alpha-D-ribose 1-diphosphate; IMP; dATP; GMP; Adenine; Carbamoyl phosphate; dADP; Oxalate; Adenosine; Adenylyl sulfate; Guanine; Hypoxanthine; dGTP; HCO3-; Inosine; ADP-ribose; Deoxyguanosine; dAMP; dGDP; dGMP; Urate; Xanthine; Guanosine; Allantoate; Deoxyadenosine; 3',5'-Cyclic AMP; (S)-Ureidoglycolate; alpha-D-Ribose 1-phosphate; Xanthosine 5'-phosphate; XTP; Oxalureate; 3',5'-Cyclic GMP; Guanosine 3',5'-bis(diphosphate); P1,P4-Bis(5'-adenosyl)tetraphosphate; P1,P4-Bis(5'-guanosyl) tetraphosphate; dIDP; dITP; 3'-AMP; Oxamate; Xanthosine; (S)-Ureidoglycine; (R)(-)-Allantoin; (S)-Allantoin; 2',3'-Cyclic AMP; N-Formiminoglycine; 5-Phosphoribosylamine; Aminoimidazole ribotide; Adenosine tetraphosphate; Inosine 5'-tetraphosphate; N6-(1,2-Dicarboxyethyl)-AMP; 5'-Phosphoribosylglycinamide; 5-Amino-4-imidazolecarboxyamide; 5'-Phosphoribosyl-N-formylglycinamide; P1,P4-Bis(5'-xanthosyl) tetraphosphate; Guanosine 3'-diphosphate 5'-triphosphate; 2-(Formamido)-N1-(5'-phosphoribosyl)acetamidine; 1-(5'-Phosphoribosyl)-5-amino-4-imidazolecarboxamide; 1-(5'-Phosphoribosyl)-5-formamido-4-imidazolecarboxamide; 1-(5-Phospho-D-ribosyl)-5-amino-4-imidazolecarboxylate; 1-(5'-Phosphoribosyl)-5-amino-4-(N-succinocarboxamide)-imidazole; 5-Aminoimidazole; Deoxyinosine; Urate-3-ribonucleoside; 5-Ureido-4-imidazole carboxylate; 5-Amino-4-imidazole carboxylate; Acetyl adenylate; Guanosine 3'-phosphate; 2',3'-Cyclic GMP; Imidazolone; 2'-Deoxyinosine 5'-phosphate; P1,P3-Bis(5'-adenosyl) triphosphate; 5'-Benzoylphosphoadenosine; 5'-Butyrylphosphoinosine; 5-Hydroxyisourate; 5-Hydroxy-2-oxo-4-ureido-2,5-dihydro-1H-imidazole-5-carboxylate; 5-Carboxyamino-1-(5-phospho-D-ribosyl)imidazole; N6-Succino-2-amino-2'-deoxyadenylate; dZMP; dZDP; dZTP; 8-Hydroxyadenine; 2,8-Dihydroxyadenine

Name of this pathway: Purine metabolism - Ichthyobacterium seriolicida
KEGG pathway ise00230
Class: Metabolism > Nucleotide metabolism

[Modules complete in this genome]
  De novo purine biosynthesis, PRPP + glutamine => IMP (M00048)
  Adenine ribonucleotide biosynthesis, IMP => ADP,ATP (M00049)
  Guanine ribonucleotide biosynthesis, IMP => GDP,GTP (M00050)
  Deoxyribonucleotide biosynthesis, ADP/GDP/CDP/UDP => dATP/dGTP/dCTP/dUTP (M00053)
  PRPP biosynthesis, ribose-5P => PRPP (M00005)

[Related pathways]
  Pentose phosphate pathway; Arginine biosynthesis; Alanine, aspartate and glutamate metabolism; Glycine, serine and threonine metabolism; Glyoxylate and dicarboxylate metabolism; Thiamine metabolism; Riboflavin metabolism; Folate biosynthesis
